ADP-L-glycero-beta-D-manno-heptose biosynthesis in Helicobacter jaachi

Class: Nucleotide-sugar biosynthesis. Proteins placed by automatic annotation (unreviewed entries).

Sub-pathway: ADP-L-glycero-beta-D-manno-heptose from D-glycero-beta-D-manno-heptose 7-phosphate
Step 1 of 4: D-glycero-beta-D-manno-heptose-7-phosphate kinase (EC 2.7.1.167); D-glycero-beta-D-manno-heptose 1-phosphate adenylyltransferase (EC 2.7.7.70). Genes: rfaE1 (LS71_006675, A0A4U8TAI6)
  D-glycero-beta-D-manno-heptose 7-phosphate + ATP = D-glycero-beta-D-manno-heptose 1,7-bisphosphate + ADP + H(+) [RHEA:27473]
  D-glycero-beta-D-manno-heptose 1-phosphate + ATP + H(+) = ADP-D-glycero-beta-D-manno-heptose + diphosphate [RHEA:27465]
